Proline degradation in Furfurilactobacillus rossiae L1

Genome GCF_013394005.1 (Bacilli); 1 of 2 orthologous groups present.

- AdhE, Succinate-semialdehyde dehydrogenase (COG1012; EC 1.2.1.16): LROSL1_RS05380 (WP_178913976.1, 467 aa), LROSL1_RS08130 (WP_178914307.1, 489 aa), LROSL1_RS11720 (WP_178914686.1, 878 aa), LROSL1_RS12070 (WP_225440528.1, 490 aa)
Not found in this genome: PutA (COG0506)
